A KEGG organism pathway
Organism: Pseudoxanthomonas japonensis (Prokaryotes > Bacteria > other Gammaproteobacteria > Pseudoxanthomonas)
The steps and any description are KEGG's general ones. This genome's genes are matched to them by orthology.
Only part of this genome's gene assignments is listed here.

## Genes
  rplA (LAG73_12665): large subunit ribosomal protein L1 [K02863]
  rplJ (LAG73_12660): large subunit ribosomal protein L10 [K02864]
  rplK (LAG73_12670): large subunit ribosomal protein L11 [K02867]
  rplM (LAG73_14260): large subunit ribosomal protein L13 [K02871]
  rplN (LAG73_12565): large subunit ribosomal protein L14 [K02874]
  rplO (LAG73_12520): large subunit ribosomal protein L15 [K02876]
  rplP (LAG73_12580): large subunit ribosomal protein L16 [K02878]
  rplQ (LAG73_12490): large subunit ribosomal protein L17 [K02879]
  rplR (LAG73_12535): large subunit ribosomal protein L18 [K02881]
  rplS (LAG73_04500): large subunit ribosomal protein L19 [K02884]
  rplB (LAG73_12600): large subunit ribosomal protein L2 [K02886]
  rplT (LAG73_03505): large subunit ribosomal protein L20 [K02887]
  rplU (LAG73_04295): large subunit ribosomal protein L21 [K02888]
  rplV (LAG73_12590): large subunit ribosomal protein L22 [K02890]
  rplW (LAG73_12605): large subunit ribosomal protein L23 [K02892]
  rplX (LAG73_12560): large subunit ribosomal protein L24 [K02895]
  rpmA (LAG73_04300): large subunit ribosomal protein L27 [K02899]
  rpmB (LAG73_16940): large subunit ribosomal protein L28 [K02902]
  rpmC (LAG73_12575): large subunit ribosomal protein L29 [K02904]
  rplC (LAG73_12615): large subunit ribosomal protein L3 [K02906]
  rpmD (LAG73_12525): large subunit ribosomal protein L30 [K02907]
  rpmF (LAG73_10325): large subunit ribosomal protein L32 [K02911]
  rpmG (LAG73_16945): large subunit ribosomal protein L33 [K02913]
  rpmH (LAG73_17430): large subunit ribosomal protein L34 [K02914]
  rpmI (LAG73_03500): large subunit ribosomal protein L35 [K02916]
  ykgO (LAG73_08375): large subunit ribosomal protein L36 [K02919]
  rplD (LAG73_12610): large subunit ribosomal protein L4 [K02926]
  rplE (LAG73_12555): large subunit ribosomal protein L5 [K02931]
  rplF (LAG73_12540): large subunit ribosomal protein L6 [K02933]
  rplL (LAG73_12655): large subunit ribosomal protein L7/L12 [K02935]
  rplI (LAG73_06490): large subunit ribosomal protein L9 [K02939]
  rpsA (LAG73_08365): small subunit ribosomal protein S1 [K02945]
  rpsJ (LAG73_12620): small subunit ribosomal protein S10 [K02946]
  rpsK (LAG73_12505): small subunit ribosomal protein S11 [K02948]
  rpsL (LAG73_12640): small subunit ribosomal protein S12 [K02950]
  rpsM (LAG73_12510): small subunit ribosomal protein S13 [K02952]
  rpsN (LAG73_12550): small subunit ribosomal protein S14 [K02954]
  rpsO (LAG73_05225): small subunit ribosomal protein S15 [K02956]
  rpsP (LAG73_04485): small subunit ribosomal protein S16 [K02959]
  rpsQ (LAG73_12570): small subunit ribosomal protein S17 [K02961]
  rpsR (LAG73_06485): small subunit ribosomal protein S18 [K02963]
  rpsS (LAG73_12595): small subunit ribosomal protein S19 [K02965]
  rpsB (LAG73_04080): small subunit ribosomal protein S2 [K02967]
  rpsT (LAG73_04310): small subunit ribosomal protein S20 [K02968]
  rpsU (LAG73_18900): small subunit ribosomal protein S21 [K02970]
  rpsC (LAG73_12585): small subunit ribosomal protein S3 [K02982]
  rpsD (LAG73_12500): small subunit ribosomal protein S4 [K02986]
  rpsE (LAG73_12530): small subunit ribosomal protein S5 [K02988]
  rpsF (LAG73_06480): small subunit ribosomal protein S6 [K02990]
  rpsG (LAG73_12635): small subunit ribosomal protein S7 [K02992]
  rpsH (LAG73_12545): small subunit ribosomal protein S8 [K02994]
  rpsI (LAG73_14255): small subunit ribosomal protein S9 [K02996]
  LAG73_12205: 30S ribosomal protein THX [K19033]

Name of this pathway: Ribosome - Pseudoxanthomonas japonensis
KEGG pathway pjp03010
Class: Genetic Information Processing > Translation
